# Galactose metabolism - Thiomonas intermedia
KEGG pathway tin00052
Organism: Thiomonas intermedia (Prokaryotes > Bacteria > Betaproteobacteria > Thiomonas)
Genes are placed on KEGG's reference pathway by orthology. The organism may not use every step.
Class: Metabolism > Carbohydrate metabolism

Reactions
* UDP-alpha-D-galactose <=> UDP-glucose. UDP-glucose <=> UDP-alpha-D-galactose (R00291, EC 5.1.3.2). Catalysed by UDP-glucose 4-epimerase: Tint_0788.
* D-Tagatose 6-phosphate <=> D-Tagatose 1,6-bisphosphate. D-Tagatose 6-phosphate + ATP <=> D-Tagatose 1,6-bisphosphate + ADP (R03236, EC 2.7.1.11). Catalysed by 6-phosphofructokinase 2: Tint_0878.
* D-Tagatose 6-phosphate <=> D-Tagatose 1,6-bisphosphate. CTP + D-Tagatose 6-phosphate <=> CDP + D-Tagatose 1,6-bisphosphate (R03237, EC 2.7.1.11). Catalysed by 6-phosphofructokinase 2: Tint_0878.
* D-Tagatose 6-phosphate <=> D-Tagatose 1,6-bisphosphate. UTP + D-Tagatose 6-phosphate <=> UDP + D-Tagatose 1,6-bisphosphate (R03238, EC 2.7.1.11). Catalysed by 6-phosphofructokinase 2: Tint_0878.
* D-Tagatose 6-phosphate <=> D-Tagatose 1,6-bisphosphate. ITP + D-Tagatose 6-phosphate <=> IDP + D-Tagatose 1,6-bisphosphate (R03239, EC 2.7.1.11). Catalysed by 6-phosphofructokinase 2: Tint_0878.
* alpha-D-Glucose <=> alpha-D-Glucose 6-phosphate. ATP + alpha-D-Glucose <=> ADP + alpha-D-Glucose 6-phosphate (R01786, EC 2.7.1.2). Catalysed by glucokinase: Tint_0007.
* D-Glucose 1-phosphate <=> UDP-glucose. UTP + D-Glucose 1-phosphate <=> Diphosphate + UDP-glucose (R00289, EC 2.7.7.9). Catalysed by UTP--glucose-1-phosphate uridylyltransferase: Tint_1803.
* D-Glucose 1-phosphate <=> alpha-D-Glucose 6-phosphate (R00959, EC 5.4.2.2). Catalysed by phosphoglucomutase: Tint_1095; phosphomannomutase / phosphoglucomutase: Tint_0945.
